GRMZM2G162749 targets
Zea mays, PlantRegMap

Family: Dof
Method: promoter motif matches that lie in conserved elements or pass the FunTFBS conservation filter

Targets with a functional binding site (FunTFBS) (14):
lox4, GRMZM2G064638, GRMZM2G373859, GRMZM2G178916, GRMZM2G115921, AC230011.2_FG001, GRMZM2G371524, GRMZM2G175463, GRMZM2G133430, GRMZM2G111201, GRMZM2G068011, GRMZM2G011070, GRMZM2G113619, AC198901.4_FG004

Targets with a motif in a conserved element (30):
AC208521.3_FG002, GRMZM2G019173, GRMZM2G057907, GRMZM2G059225, GRMZM2G060919, GRMZM2G067436, GRMZM2G092327, GRMZM2G101702, GRMZM2G136803, GRMZM2G138600, GRMZM2G141667, GRMZM2G148098, GRMZM2G149265, GRMZM2G150257, GRMZM2G151266, GRMZM2G158130, GRMZM2G168707, GRMZM2G173063, GRMZM2G302080, GRMZM2G335601, GRMZM2G340177, GRMZM2G351827, GRMZM2G358205, GRMZM2G427557, GRMZM5G817301,
GRMZM5G847923, GRMZM5G863602, GRMZM5G892769, GRMZM5G894506, GRMZM5G897604
